One subsystem of EMBL GEMs Labrenzia alba CECT 5095, a genome-scale metabolic model of Labrenzia alba CECT 5095: 16 reactions and 21 genes.
The model file names no subsystems; reactions are grouped by the subsystem or pathway that their identifiers have in BiGG, VMH, KEGG or MetaCyc, so a group may be only a fragment of its pathway.

1. Allantoate amidinohydrolase  reversible, EC 3.5.3.4
   Allantoate + H2O ⇌ (-)-Ureidoglycolate + Urea  (cytosol)
   Genes: WP_055115006.1

2. Phosphoribosylpyrophosphate synthetase, EC 2.7.6.1
   ATP + Alpha-D-Ribose 5-phosphate ⇌ AMP + H+ + 5-Phospho-alpha-D-ribose 1-diphosphate  (cytosol)
   Genes: ACO6TI_RS28315 or WP_055391643.1

3. ATP phosphoribosyltransferase, EC 2.4.2.17
   ATP + 5-Phospho-alpha-D-ribose 1-diphosphate → Diphosphate + 1-(5-Phosphoribosyl)-ATP  (cytosol)
   Genes: hisG

4. Phosphoribosyl-ATP pyrophosphatase, EC 3.6.1.31
   H2O + 1-(5-Phosphoribosyl)-ATP → H+ + Diphosphate + 1-(5-Phosphoribosyl)-AMP  (cytosol)
   Genes: WP_055115331.1

5. Phosphoribosyl-AMP cyclohydrolase, EC 3.5.4.19
   H2O + 1-(5-Phosphoribosyl)-AMP → 1-(5-Phosphoribosyl)-5-[(5-phosphoribosylamino)methylideneamino]imidazole-4-carboxamide  (cytosol)
   Genes: WP_055115331.1 or WP_055116055.1

6. 1-(5-phosphoribosyl)-5-[(5-phosphoribosylamino)methylideneamino)imidazole-4-carboxamide isomerase, EC 5.3.1.16
   1-(5-Phosphoribosyl)-5-[(5-phosphoribosylamino)methylideneamino]imidazole-4-carboxamide ⇌ 5-[(5-phospho-1-deoxyribulos-1-ylamino)methylideneamino]-1-(5-phosphoribosyl)imidazole-4-carboxamide  (cytosol)
   Genes: hisA

7. Imidazole-glycerol-3-phosphate synthase, EC 4.1.3.-
   L-Glutamine + 5-[(5-phospho-1-deoxyribulos-1-ylamino)methylideneamino]-1-(5-phosphoribosyl)imidazole-4-carboxamide → 5-Amino-1-(5-Phospho-D-ribosyl)imidazole-4-carboxamide + D-erythro-1-(Imidazol-4-yl)glycerol 3-phosphate + L-Glutamate + H+  (cytosol)
   Genes: WP_055115325.1 and hisF

8. Imidazoleglycerol-phosphate dehydratase, EC 4.2.1.19
   D-erythro-1-(Imidazol-4-yl)glycerol 3-phosphate → H2O + 3-(Imidazol-4-yl)-2-oxopropyl phosphate  (cytosol)
   Genes: hisB

9. Histidinol-phosphate transaminase, EC 2.6.1.9
   L-Glutamate + 3-(Imidazol-4-yl)-2-oxopropyl phosphate → 2-Oxoglutarate + L-Histidinol phosphate  (cytosol)
   Genes: WP_082442504.1

10. Histidinol-phosphatase, EC 3.1.3.15
   H2O + L-Histidinol phosphate → L-Histidinol + Phosphate  (cytosol)
   Genes: ACO6TI_RS01005 or hisB

11. Histidinol dehydrogenase, EC 1.1.1.23
   H2O + L-Histidinol + 2 Nicotinamide adenine dinucleotide → 3 H+ + L-Histidine + 2 Nicotinamide adenine dinucleotide - reduced  (cytosol)
   Genes: WP_055112698.1 or WP_055117546.1 or hisD or WP_055391621.1

12. Histidase r, EC 4.3.1.3
   L-Histidine → Ammonium + Urocanate  (cytosol)
   Genes: WP_055113474.1

13. Urocanase, EC 4.2.1.49
   H2O + Urocanate → 4-Imidazolone-5-propanoate  (cytosol)
   Genes: WP_055113479.1

14. Imidazolonepropionase, EC 3.5.2.7
   H2O + 4-Imidazolone-5-propanoate → H+ + N-Formimidoyl-L-glutamate  (cytosol)
   Genes: WP_055113473.1

15. FORGLUIH, EC 3.5.3.13
   2 H+ + H2O + N-Formimidoyl-L-glutamate → Ammonia + N-Formyl-L-glutamate  (cytosol)
   Genes: WP_055113471.1

16. N-Formyl-L-glutamate amidohydrolase, EC 3.5.1.68
   H2O + N-Formyl-L-glutamate → Formate + L-Glutamate + 2 H+  (cytosol)
   Genes: WP_055113477.1

Genes: WP_055115006.1, hisG, WP_055113471.1, WP_055113474.1, WP_055112698.1, WP_055117546.1, hisD, WP_055391621.1, ACO6TI_RS01005, hisB, WP_082442504.1, WP_055115325.1, hisF, WP_055113473.1, WP_055113477.1, WP_055115331.1, WP_055116055.1, hisA, ACO6TI_RS28315, WP_055391643.1, WP_055113479.1

Subsystem: Histidine metabolism